Organism: Lupinus albus
Source: MapMan bin assignment (PLAZA 5.0)

Genes assigned to this bin (3):
- Lalb_Chr14g0365291
- Lalb_Chr22g0359461
- Lalb_Chr24g0403071

MapMan bin: Solute transport > channels > MIP family > small basic intrinsic protein (SIP)
Identifier: 24.3.1.4
Parent bin: Solute transport > channels > MIP family
